A KEGG organism pathway
Organism: Methylocystis heyeri (Prokaryotes > Bacteria > Alphaproteobacteria > Methylocystis)
Genes are placed on KEGG's reference pathway by orthology. The organism may not use every step.
Only part of this genome's gene assignments is listed here.

Reactions:
1D-myo-Inositol 3-phosphate => myo-Inositol. 1D-myo-Inositol 3-phosphate + H2O <=> myo-Inositol + Orthophosphate (R01187, EC 3.1.3.25). Catalysed by myo-inositol-1(or 4)-monophosphatase: H2LOC_006075, H2LOC_015705.
1-Phosphatidyl-D-myo-inositol => Inositol 1-phosphate. 1-Phosphatidyl-D-myo-inositol + H2O <=> Inositol 1-phosphate + 1,2-Diacyl-sn-glycerol (R03332, EC 3.1.4.3). Catalysed by phospholipase C: H2LOC_006540, H2LOC_012035.
Inositol 1-phosphate => myo-Inositol. Inositol 1-phosphate + H2O <=> myo-Inositol + Orthophosphate (R01185, EC 3.1.3.25). Catalysed by myo-inositol-1(or 4)-monophosphatase: H2LOC_006075, H2LOC_015705.
3-Oxopropanoate => Acetyl-CoA. 3-Oxopropanoate + CoA + NAD+ <=> Acetyl-CoA + CO2 + NADH + H+ (R00705, EC 1.2.1.18, 1.2.1.27). Catalysed by malonate-semialdehyde dehydrogenase (acetylating) / methylmalonate-semialdehyde dehydrogenase: mmsA (H2LOC_016915).
3-Oxopropanoate => Acetyl-CoA. 3-Oxopropanoate + CoA + NADP+ <=> Acetyl-CoA + CO2 + NADPH + H+ (R00706, EC 1.2.1.18). Catalysed by malonate-semialdehyde dehydrogenase (acetylating) / methylmalonate-semialdehyde dehydrogenase: mmsA.
Glycerone phosphate => D-Glyceraldehyde 3-phosphate. D-Glyceraldehyde 3-phosphate <=> Glycerone phosphate (R01015, EC 5.3.1.1). Catalysed by triosephosphate isomerase (TIM): H2LOC_015410.
myo-Inositol 4-phosphate => myo-Inositol. myo-Inositol 4-phosphate + H2O <=> myo-Inositol + Orthophosphate (R01186, EC 3.1.3.25). Catalysed by myo-inositol-1(or 4)-monophosphatase: H2LOC_006075, H2LOC_015705.

Other genes on the map:
H2LOC_008155: phosphoesterase [K21302; EC 3.1.3.64]

This pathway is Inositol phosphate metabolism - Methylocystis heyeri.
KEGG pathway mhey00562
Class: Metabolism > Carbohydrate metabolism
